# Nitrogen metabolism - Rhizobium acidisoli
KEGG pathway rad00910
Organism: Rhizobium acidisoli (Prokaryotes > Bacteria > Alphaproteobacteria > Rhizobium)
Projected from a reference pathway through KEGG orthologs, so not all of it need apply to this organism.
Class: Metabolism > Energy metabolism

The biological process of the nitrogen cycle is a complex interplay among different microorganisms catalyzing different reactions, where nitrogen is found in various oxidation states ranging from +5 in nitrate to -3 in ammonia. The core nitrogen cycle involves four reduction pathways and two oxidation pathways. Nitrogen fixation is the process of reducing atmospheric molecular nitrogen to ammonia, a biologically useful reduced form incorporated into amino acids and other vital compounds. The ability of fixing atmospheric nitrogen by the nitrogenase enzyme complex is present in restricted prokaryotes (diazotrophs). The other reduction pathways are assimilatory nitrate reduction and dissimilatory nitrate reduction both for conversion to ammonia, and denitrification. Denitrification is a respiration in which nitrate or nitrite is reduced as a terminal electron acceptor under low oxygen or anoxic conditions, producing gaseous nitrogen compounds (N2, NO and N2O) to the atmosphere. The two oxidation pathways are nitrification and anaerobic ammonium oxidation (anammox). Nitrification is the oxidation of ammonia (NH3) with oxygen into nitrite followed by the oxidation of nitrite into nitrate. The first step is performed by ammonia-oxidizing microorganisms (e.g., Nitrosomonas and Nitrosococcus) and the second step by nitrite-oxidizing microorganisms (e.g., Nitrobacter). Anammox is a biochemical process of oxidizing ammonium (NH4+) into dinitrogen gas (N2) using nitrite as an electron acceptor. It occurs in the anammoxosome, a membrane bound compartment inside the cytoplasm, of anammox bacteria (e.g., Planctomycetes).

## Assimilatory nitrate reduction, nitrate => ammonia (module M00531, complete in this genome)
1. Nitrate <=> Nitrite. Nitrite + Acceptor + H2O <=> Nitrate + Reduced acceptor (R00798, EC 1.7.99.-). Catalysed by assimilatory nitrate reductase catalytic subunit: CO657_07365; nitrate reductase (cytochrome): napA (CO657_15065); nitrate reductase (cytochrome), electron transfer subunit: CO657_15060.
2. Nitrite => Ammonia. Ammonia + 3 NAD+ + 2 H2O <=> Nitrite + 3 NADH + 3 H+ (R00787, EC 1.7.1.4). Catalysed by nitrite reductase [NAD(P)H] small subunit: nirD (CO657_07370); nitrite reductase [NAD(P)H] large subunit: CO657_07375. Alternatively: Ammonia + 3 NADP+ + 2 H2O <=> Nitrite + 3 NADPH + 3 H+ (R00789, EC 1.7.1.4). Catalysed by nitrite reductase [NAD(P)H] small subunit: nirD; nitrite reductase [NAD(P)H] large subunit: CO657_07375.

## Further reactions
  Nitrogen => Ammonia. 16 ATP + Nitrogen + 8 Reduced ferredoxin + 8 H+ + 16 H2O <=> 16 Orthophosphate + 16 ADP + 8 Oxidized ferredoxin + 2 Ammonia + Hydrogen (R05185, EC 1.18.6.1). Catalysed by nitrogenase molybdenum-iron protein alpha chain: nifD (CO657_22460), nifD (CO657_25020), nifD (CO657_25585); nitrogenase iron protein NifH: nifH (CO657_22465), nifH (CO657_25025), nifH (CO657_25325), nifH (CO657_25590); nitrogenase molybdenum-iron protein beta chain: nifK (CO657_22455), nifK (CO657_25015), nifK (CO657_25580).
  Nitrate => Nitrite. 2 Ferrocytochrome + Nitrate <=> 2 Ferricytochrome + Nitrite + H2O (R03071, EC 1.9.6.1). Catalysed by nitrate reductase (cytochrome): napA.
  Ammonia => L-Glutamine. ATP + L-Glutamate + Ammonia <=> ADP + Orthophosphate + L-Glutamine (R00253, EC 6.3.1.2). Catalysed by glutamine synthetase: CO657_01905, CO657_05080, glnA (CO657_08705), CO657_13365, CO657_14540.
  L-Glutamate <=> Ammonia. L-Glutamate + NAD+ + H2O <=> 2-Oxoglutarate + Ammonia + NADH + H+ (R00243, EC 1.4.1.2). Catalysed by glutamate dehydrogenase: CO657_20115.
  L-Glutamate <=> Ammonia. L-Glutamate + NADP+ + H2O <=> 2-Oxoglutarate + Ammonia + NADPH + H+ (R00248, EC 1.4.1.13). Catalysed by glutamate synthase (NADPH) large chain: CO657_17065; glutamate synthase (NADPH) small chain: CO657_17060.
  L-Glutamine => L-Glutamate. 2 L-Glutamate + NADP+ <=> L-Glutamine + 2-Oxoglutarate + NADPH + H+ (R00114, EC 1.4.1.13). Catalysed by glutamate synthase (NADPH) large chain: CO657_17065; glutamate synthase (NADPH) small chain: CO657_17060.
  CO2 => HCO3-. HCO3- + H+ <=> CO2 + H2O (R10092, EC 4.2.1.1). Catalysed by carbonic anhydrase: CO657_20100.
  2-Nitropropane => Nitrite. Ethylnitronate + Oxygen + Reduced FMN <=> Acetaldehyde + Nitrite + FMN + H2O (R00025, EC 1.13.12.16). Catalysed by nitronate monooxygenase: CO657_00830, CO657_30245.

## Other genes on the map
  CO657_07380: NarK/NasA family nitrate transporter [K02575]
  CO657_34060: nitrate ABC transporter substrate-binding protein [K15576]
  ntrB (CO657_34065): nitrate ABC transporter, permease protein [K15577]
  CO657_34070: ABC transporter ATP-binding protein [K15578; EC 7.3.2.4]

## Modules complete in this genome
  Assimilatory nitrate reduction, nitrate => ammonia (M00531)
  Nitrogen fixation, nitrogen => ammonia (M00175)
